Organism: Liquorilactobacillus oeni DSM 19972. Proteins placed by automatic annotation (unreviewed entries).

Sub-pathway: menaquinol from 1,4-dihydroxy-2-naphthoate
Step 2 of 2: demethylmenaquinone methyltransferase (EC 2.1.1.163). Genes: menG (FD46_GL000851, A0A0R1MBG1)
  a 2-demethylmenaquinol + S-adenosyl-L-methionine = a menaquinol + S-adenosyl-L-homocysteine + H(+) [RHEA:42640]

Not placed at a step:
Member: o-succinylbenzoate--CoA ligase (EC 6.2.1.26). Genes: menE (FD46_GL000676, A0A0R1MDT1)
  2-succinylbenzoate + ATP + CoA = 2-succinylbenzoyl-CoA + AMP + diphosphate [RHEA:17009]
Member: 1,4-dihydroxy-2-naphthoyl-CoA synthase (EC 4.1.3.36). Genes: menB (FD46_GL000675, A0A0R1MPZ2)
  2-succinylbenzoyl-CoA + H(+) = 1,4-dihydroxy-2-naphthoyl-CoA + H2O [RHEA:26562]
Other members. Genes: FD46_GL000703 (A0A0R1MMX3)

Pathway: menaquinone biosynthesis (quinol/quinone metabolism) in Liquorilactobacillus oeni DSM 19972.
